Organism: Yersinia pestis CO92
Source: YPES214092Cyc 21.5 (computationally predicted pathway/genome database)

Reactions in order:
1. H2O + melibiose => α-D-galactose + β-D-glucose (EC 3.2.1.22)
   enzyme: alpha-galactosidase, encoded by rafA (YPO1581)

Genes (1): YPO_RS08900

The pathway described above is: melibiose degradation

Identifier: PWY0-1301
Pathway class: Sugars Degradation
Linked pathways: β-D-glucose -> glucose and glucose-1-phosphate degradation
Evidence: computational
